Organism: Linum usitatissimum
Source: PlantRegMap

Targets with a motif in a conserved element (86):
Lus10000717.g, Lus10000905.g, Lus10001151.g, Lus10001718.g, Lus10001877.g, Lus10002021.g, Lus10002274.g, Lus10002905.g, Lus10003941.g, Lus10004705.g, Lus10004785.g, Lus10005454.g, Lus10006179.g, Lus10006245.g, Lus10006460.g, Lus10008508.g, Lus10008509.g, Lus10008616.g, Lus10009033.g, Lus10009141.g, Lus10009900.g, Lus10010024.g, Lus10010520.g, Lus10011315.g, Lus10011744.g,
Lus10011975.g, Lus10011976.g, Lus10014115.g, Lus10014260.g, Lus10014791.g, Lus10014963.g, Lus10015221.g, Lus10015237.g, Lus10015398.g, Lus10016459.g, Lus10016555.g, Lus10016774.g, Lus10017610.g, Lus10017873.g, Lus10017919.g, Lus10018582.g, Lus10018618.g, Lus10019159.g, Lus10019853.g, Lus10019948.g, Lus10020241.g, Lus10020725.g, Lus10020902.g, Lus10021945.g, Lus10022543.g,
Lus10023795.g, Lus10025046.g, Lus10025960.g, Lus10026998.g, Lus10027538.g, Lus10027835.g, Lus10027981.g, Lus10028067.g, Lus10028210.g, Lus10028818.g, Lus10029212.g, Lus10029611.g, Lus10030594.g, Lus10030895.g, Lus10030901.g, Lus10031533.g, Lus10031809.g, Lus10032776.g, Lus10033010.g, Lus10034074.g, Lus10034287.g, Lus10034659.g, Lus10035291.g, Lus10036333.g, Lus10037426.g,
Lus10037608.g, Lus10038583.g, Lus10038845.g, Lus10038942.g, Lus10039295.g, Lus10040823.g, Lus10041285.g, Lus10041419.g, Lus10041862.g, Lus10042644.g, Lus10042709.g

Regulon: Lus10004612.g targets
